Sulfate activation for sulfonation

Organism: Saccharum spontaneum
Source: Plant Reactome R-SSP-1119529; GO: 3'-phosphoadenosine 5'-phosphosulfate biosynthetic process (GO:0050428)

Inferred computationally, by protein orthology, from the curated rice pathway; names of forms and residue numbers follow that pathway's proteins.

Part of: Inorganic nutrients metabolism

Steps:

(1) sulfate+ATP->diphosphate+adenosine 5'-phosphosulfate
Reaction: ATP + SO4(2-) → APS + diphosphate
Compartment: plastid stroma
Enzyme or catalyst: Homologues of sulfate adenylyltransferase (LOC_OS04G02050.1), sulfate adenylyltransferase (ATP) activity (EC 2.7.7.4)
Where:
  SO4(2-) = sulfate
  APS = 5'-adenylyl sulfate(2-)
  Homologues of sulfate adenylyltransferase (LOC_OS04G02050.1) = any of Sspon.05G0015670-1A, Sspon.05G0015670-1T

Members (2): Sspon.05G0015670-1A, Sspon.05G0015670-1T